Protoheme biosynthesis in Arenimonas fontis

Class: Porphyrin-containing compound metabolism. Proteins placed by automatic annotation (unreviewed entries).

Sub-pathway: protoheme from protoporphyrin-IX
Step 1 of 1: protoporphyrin ferrochelatase (EC 4.98.1.1); coproporphyrin ferrochelatase (EC 4.99.1.9). Genes: hemH (F0415_10250, A0A5B2Z8N9)
  heme b + 2 H(+) = protoporphyrin IX + Fe(2+) [RHEA:22584]
  Fe-coproporphyrin III + 2 H(+) = coproporphyrin III + Fe(2+) [RHEA:49572]

Not placed at a step:
Other members. Genes: F0415_08625 (A0A5B2ZBU4)
